# beta-Lactam resistance - Deinococcus radiodurans
KEGG pathway dra01501
Organism: Deinococcus radiodurans (Prokaryotes > Bacteria > Deinococcota > Deinococcus)
Derived from the reference map by orthology, which does not show that the pathway is active here.
Class: Human Diseases > Drug resistance: antimicrobial

[Interactions and regulation (reference wiring, genes placed by orthology)]
- Key: -> activation, -| inhibition, => induced expression, =| repressed expression, --- binding, -+- dissociation, ..> indirect effect, -/- lost interaction, ... state change.
- DR_0433 [penP] -| beta-Lactam antibiotics
- beta-Lactam antibiotics -| DR_1868 [ftsI]

[Genes]
- DR_1333: glycosyl hydrolase family protein [K01207; EC 3.2.1.52]
- DR_0433: beta-lactamase [K17836; EC 3.5.2.6]
- DR_1868: penicillin-binding protein 2 [K03587; EC 3.4.16.4]
